Aminoacyl-tRNA biosynthesis - Mesobacillus subterraneus
KEGG pathway msut00970
Organism: Mesobacillus subterraneus (Prokaryotes > Bacteria > Bacilli > Mesobacillus)
Genes are placed on KEGG's reference pathway by orthology. The organism may not use every step.
Class: Genetic Information Processing > Translation

Reactions
L-Tyrosine => L-Tyrosyl-tRNA(Tyr). ATP + L-Tyrosine + tRNA(Tyr) <=> AMP + Diphosphate + L-Tyrosyl-tRNA(Tyr) (R02918, EC 6.1.1.1). Catalysed by tyrosyl-tRNA synthetase: tyrS (LC048_03535).
L-Alanine => L-Alanyl-tRNA. ATP + L-Alanine + tRNA(Ala) <=> AMP + Diphosphate + L-Alanyl-tRNA (R03038, EC 6.1.1.7). Catalysed by alanyl-tRNA synthetase: LC048_14535.
L-Arginine => L-Arginyl-tRNA(Arg). ATP + L-Arginine + tRNA(Arg) <=> AMP + Diphosphate + L-Arginyl-tRNA(Arg) (R03646, EC 6.1.1.19). Catalysed by arginyl-tRNA synthetase: argS (LC048_08525), argS (LC048_23855).
L-Asparagine => L-Asparaginyl-tRNA(Asn). ATP + L-Asparagine + tRNA(Asn) <=> AMP + Diphosphate + L-Asparaginyl-tRNA(Asn) (R03648, EC 6.1.1.22). Catalysed by asparaginyl-tRNA synthetase: asnS (LC048_06825).
L-Asparaginyl-tRNA(Asn) => L-Aspartyl-tRNA(Asn). L-Asparaginyl-tRNA(Asn) + L-Glutamate + Orthophosphate + ADP <=> L-Aspartyl-tRNA(Asn) + L-Glutamine + ATP + H2O (R04212, EC 6.3.5.6). Catalysed by aspartyl-tRNA(Asn)/glutamyl-tRNA(Gln) amidotransferase subunit A: gatA (LC048_21275); aspartyl-tRNA(Asn)/glutamyl-tRNA(Gln) amidotransferase subunit C: gatC (LC048_21280).
L-Cysteine => L-Cysteinyl-tRNA(Cys). ATP + L-Cysteine + tRNA(Cys) <=> AMP + Diphosphate + L-Cysteinyl-tRNA(Cys) (R03650, EC 6.1.1.16). Catalysed by cysteinyl-tRNA synthetase: cysS (LC048_22405).
L-Glutamate => L-Glutamyl-tRNA(Gln). ATP + L-Glutamate + tRNA(Gln) <=> AMP + Diphosphate + L-Glutamyl-tRNA(Gln) (R03651, EC 6.1.1.24). Catalysed by nondiscriminating glutamyl-tRNA synthetase: gltX (LC048_22415).
L-Glutamine => Glutaminyl-tRNA. ATP + L-Glutamine + tRNA(Gln) <=> AMP + Diphosphate + Glutaminyl-tRNA (R03652, EC 6.1.1.18). Catalysed by glutaminyl-tRNA synthetase: LC048_17100.
Glutaminyl-tRNA => L-Glutamyl-tRNA(Gln). Glutaminyl-tRNA + L-Glutamate + Orthophosphate + ADP <=> L-Glutamyl-tRNA(Gln) + L-Glutamine + ATP + H2O (R03905, EC 6.3.5.7). Catalysed by aspartyl-tRNA(Asn)/glutamyl-tRNA(Gln) amidotransferase subunit A: gatA; aspartyl-tRNA(Asn)/glutamyl-tRNA(Gln) amidotransferase subunit C: gatC.
Glycine => Glycyl-tRNA(Gly). ATP + Glycine + tRNA(Gly) <=> AMP + Diphosphate + Glycyl-tRNA(Gly) (R03654, EC 6.1.1.14). Catalysed by glycyl-tRNA synthetase alpha chain: glyQ (LC048_05095); glycyl-tRNA synthetase beta chain: glyS (LC048_05100).
L-Histidine => L-Histidyl-tRNA(His). ATP + L-Histidine + tRNA(His) <=> AMP + Diphosphate + L-Histidyl-tRNA(His) (R03655, EC 6.1.1.21). Catalysed by histidyl-tRNA synthetase: hisS (LC048_04640).
L-Isoleucine => L-Isoleucyl-tRNA(Ile). ATP + L-Isoleucine + tRNA(Ile) <=> AMP + Diphosphate + L-Isoleucyl-tRNA(Ile) (R03656, EC 6.1.1.5). Catalysed by isoleucyl-tRNA synthetase: ileS (LC048_13285).
L-Leucine => L-Leucyl-tRNA. ATP + L-Leucine + tRNA(Leu) <=> AMP + Diphosphate + L-Leucyl-tRNA (R03657, EC 6.1.1.4). Catalysed by leucyl-tRNA synthetase: leuS (LC048_03320).
L-Lysine => L-Lysyl-tRNA. ATP + L-Lysine + tRNA(Lys) <=> AMP + Diphosphate + L-Lysyl-tRNA (R03658, EC 6.1.1.6). Catalysed by lysyl-tRNA synthetase, class II: lysS (LC048_22545).
L-Methionine => L-Methionyl-tRNA. ATP + L-Methionine + tRNA(Met) <=> AMP + Diphosphate + L-Methionyl-tRNA (R03659, EC 6.1.1.10). Catalysed by methionyl-tRNA synthetase: metG (LC048_22785).
L-Methionyl-tRNA + 10-Formyltetrahydrofolate <=> Tetrahydrofolate + N-Formylmethionyl-tRNA (R03940, EC 2.1.2.9). Catalysed by methionyl-tRNA formyltransferase: fmt (LC048_13160).
L-Phenylalanine => L-Phenylalanyl-tRNA(Phe). ATP + L-Phenylalanine + tRNA(Phe) <=> AMP + Diphosphate + L-Phenylalanyl-tRNA(Phe) (R03660, EC 6.1.1.20). Catalysed by phenylalanyl-tRNA synthetase alpha chain: pheS (LC048_03980); phenylalanyl-tRNA synthetase beta chain: pheT (LC048_03985).
L-Proline => L-Prolyl-tRNA(Pro). ATP + L-Proline + tRNA(Pro) <=> AMP + Diphosphate + L-Prolyl-tRNA(Pro) (R03661, EC 6.1.1.15). Catalysed by prolyl-tRNA synthetase: proS (LC048_11270), LC048_12705.
L-Serine => L-Seryl-tRNA(Ser). ATP + L-Serine + tRNA(Ser) <=> AMP + Diphosphate + L-Seryl-tRNA(Ser) (R03662, EC 6.1.1.11). Catalysed by seryl-tRNA synthetase: serS (LC048_22940).
L-Tryptophan => L-Tryptophanyl-tRNA(Trp). ATP + L-Tryptophan + tRNA(Trp) <=> AMP + Diphosphate + L-Tryptophanyl-tRNA(Trp) (R03664, EC 6.1.1.2). Catalysed by tryptophanyl-tRNA synthetase: trpS (LC048_15105).
L-Glutamate => L-Glutamyl-tRNA(Glu). tRNA(Glu) + L-Glutamate + ATP <=> L-Glutamyl-tRNA(Glu) + Diphosphate + AMP (R05578, EC 6.1.1.24). Catalysed by nondiscriminating glutamyl-tRNA synthetase: gltX.
L-Serine => L-Seryl-tRNA(Sec). ATP + L-Serine + tRNA(Sec) <=> AMP + Diphosphate + L-Seryl-tRNA(Sec) (R08218, EC 6.1.1.11). Catalysed by seryl-tRNA synthetase: serS.

Other genes on the map
LC048_02820: tRNA-Ala [K14218]
LC048_02895: tRNA-Ala [K14218]
LC048_22010: tRNA-Ala [K14218]
LC048_22485: tRNA-Ala [K14218]
LC048_22860: tRNA-Ala [K14218]
LC048_01090: tRNA-Arg [K14219]
LC048_02885: tRNA-Arg [K14219]
LC048_04190: tRNA-Arg [K14219]
LC048_08950: tRNA-Arg [K14219]
LC048_21700: tRNA-Arg [K14219]
LC048_22495: tRNA-Arg [K14219]
LC048_02945: tRNA-Asn [K14220]
LC048_16585: tRNA-Asn [K14220]
LC048_21740: tRNA-Asn [K14220]
LC048_22055: tRNA-Asn [K14220]
LC048_02920: tRNA-Asp [K14221]
LC048_16560: tRNA-Asp [K14221]
LC048_21665: tRNA-Asp [K14221]
LC048_21725: tRNA-Asp [K14221]
LC048_16525: tRNA-Cys [K14222]
LC048_05415: tRNA-Gln [K14223]
LC048_16535: tRNA-Gln [K14223]
LC048_21720: tRNA-Gln [K14223]
LC048_22025: tRNA-Gln [K14223]
LC048_02955: tRNA-Glu [K14224]
LC048_16575: tRNA-Glu [K14224]
LC048_21730: tRNA-Glu [K14224]
LC048_22045: tRNA-Glu [K14224]
LC048_22645: tRNA-Glu [K14224]
LC048_23185: tRNA-Glu [K14224]
LC048_02875: tRNA-Gly [K14225]
LC048_02935: tRNA-Gly [K14225]
LC048_16515: tRNA-Gly [K14225]
LC048_16530: tRNA-Gly [K14225]
LC048_21690: tRNA-Gly [K14225]
LC048_22015: tRNA-Gly [K14225]
LC048_22505: tRNA-Gly [K14225]
LC048_02930: tRNA-His [K14226]
LC048_16540: tRNA-His [K14226]
LC048_02940: tRNA-Ile [K14227]
LC048_22865: tRNA-Ile [K14227]
LC048_22985: tRNA-Ile [K14227]
LC048_02870: tRNA-Leu [K14228]
LC048_02880: tRNA-Leu [K14228]
LC048_07830: tRNA-Leu [K14228]
LC048_16520: tRNA-Leu [K14228]
LC048_21705: tRNA-Leu [K14228]
LC048_21710: tRNA-Leu [K14228]
LC048_22500: tRNA-Leu [K14228]
LC048_22510: tRNA-Leu [K14228]
LC048_02865: tRNA-Lys [K14229]
LC048_21715: tRNA-Lys [K14229]
LC048_22020: tRNA-Lys [K14229]
LC048_22515: tRNA-Lys [K14229]
LC048_23180: tRNA-Lys [K14229]
LC048_02900: tRNA-Met [K14230]
LC048_02905: tRNA-Ile [K14230]
LC048_02915: tRNA-Met [K14230]
LC048_16565: tRNA-Met [K14230]
LC048_21670: tRNA-Met [K14230]
LC048_22640: tRNA-Met [K14230]
LC048_02925: tRNA-Phe [K14231]
LC048_16555: tRNA-Phe [K14231]
LC048_23190: tRNA-Ser [K14231]
LC048_02890: tRNA-Pro [K14232]
LC048_21695: tRNA-Pro [K14232]
LC048_22490: tRNA-Pro [K14232]
LC048_02910: tRNA-Ser [K14233]
LC048_02950: tRNA-Ser [K14233]
LC048_21735: tRNA-Ser [K14233]
LC048_22935: tRNA-Ser [K14233]
LC048_02860: tRNA-Thr [K14234]
LC048_22035: tRNA-Thr [K14234]
LC048_22050: tRNA-Thr [K14234]
LC048_22520: tRNA-Thr [K14234]
LC048_16545: tRNA-Trp [K14235]
LC048_16550: tRNA-Tyr [K14236]
LC048_22030: tRNA-Tyr [K14236]
LC048_02855: tRNA-Val [K14237]
LC048_14850: tRNA-Val [K14237]
LC048_16570: tRNA-Val [K14237]
LC048_22040: tRNA-Val [K14237]
LC048_22525: tRNA-Val [K14237]
LC048_11755: tRNA-Sec [K14238]
